IAA biosynthesis I

Organism: Capsella rubella
Source: Plant Reactome R-CRU-1119486; GO: obsolete indoleacetic acid biosynthetic process via tryptophan (GO:0009848)

Inferred computationally, by protein orthology, from the curated rice pathway; names of forms and residue numbers follow that pathway's proteins.

Parent pathway: Hormone signaling, transport, and metabolism

Steps, following the curated links (steps without a link are placed after those that make their inputs):

Step 1: Tryptophan aminotransferase
2OG + L-Trp → L-Glu + indole-3-pyruvate
Location: cytosol
Catalyst: Homologues of Tryptophan aminotransferase (LOC_OS05G07720.1), L-tryptophan:2-oxoglutarate transaminase activity (EC 2.6.1.27)
Where:
  2OG = 2-oxoglutarate(2-)
  L-Trp = L-tryptophan zwitterion
  L-Glu = L-glutamate(1-)
  indole-3-pyruvate = 3-(indol-3-yl)pyruvic acid
  Homologues of Tryptophan aminotransferase (LOC_OS05G07720.1) = any of Carubv10011523m, Carubv10020400m
Leads to: step 2

Step 2: Indole-3-pyruvate decarboxylase
indole-3-pyruvate → CO2 + indole acetaldehyde
Location: cytosol
Catalyst: Indole-3-pyruvic acid decarboxylase, indolepyruvate decarboxylase activity (EC 4.1.1.74)
Where:
  indole acetaldehyde = indol-3-ylacetaldehyde
  Indole-3-pyruvic acid decarboxylase = any of Homologues of Indole-3-pyruvic acid decarboxylase (LOC_OS07G49250.1), Homologues of tartronate-semialdehyde synthase
  Homologues of Indole-3-pyruvic acid decarboxylase (LOC_OS07G49250.1) = any of Carubv10003893m, Carubv10027657m, Carubv10004406m
  Homologues of tartronate-semialdehyde synthase = any of Carubv10003893m, Carubv10027657m, Carubv10004406m
Leads to: step 9

Step 3: indole-3-pyruvate+O2+NADPH+H+->indole-3-acetate+CO2+NADP++H2O
indole-3-pyruvate + O2 + NADPH + H+ → IAA + CO2 + NADP+ + H2O
Location: cytosol
Where:
  IAA = indole-3-acetic acid

Step 4: L-tryptophan+NADPH+O2->indole-3-acetaldoxime+CO2+NADP++H2O
L-Trp + NADPH + H+ + O2 → indole-3-acetaldoxime + CO2 + NADP+ + H2O
Location: cytosol
Catalyst: Homologues of Tryptophan monooxygenase (LOC_OS04G08828.1), tryptophan N-monooxygenase activity (EC 1.14.14.156)
Where:
  indole-3-acetaldoxime = indol-3-ylacetaldehyde oxime
  Homologues of Tryptophan monooxygenase (LOC_OS04G08828.1) = any of Carubv10022042m, Carubv10004524m, Carubv10003209m, Carubv10025388m
Leads to: step 5, step 9

Step 5: indole-3-acetaldoxime->indole-3-acetonitrile+H2O
indole-3-acetaldoxime → indole-3-acetonitrile + H2O
Location: cytosol
Catalyst: Homologues of Indole-3-acetaldoxime dehydratase (LOC_OS01G12740.1), indoleacetaldoxime dehydratase activity (EC 4.8.1.3)
Where:
  Homologues of Indole-3-acetaldoxime dehydratase (LOC_OS01G12740.1) = any of Carubv10023014m, Carubv10004918m, Carubv10023058m, Carubv10024755m, Carubv10007113m, Carubv10004558m, Carubv10003185m, Carubv10003878m, Carubv10007793m, Carubv10019090m, Carubv10018996m, Carubv10017089m, Carubv10002656m, Carubv10019302m, Carubv10018908m, Carubv10027973m, Carubv10023055m
Leads to: step 6

Step 6: indole-3-acetonitrile+H2O->ammonia+indole-3-acetate
indole-3-acetonitrile + H2O → NH3 + IAA
Location: cytosol
Catalyst: Homologues of Indole-3-acetonitrile nitrilase (LOC_OS02G42330.1), nitrilase activity (EC 3.5.5.1)
Where:
  Homologues of Indole-3-acetonitrile nitrilase (LOC_OS02G42330.1) = any of Carubv10017504m, Carubv10001274m, Carubv10001334m, Carubv10017707m, Carubv10005182m, Carubv10017572m

Step 7: Aromatic-L-amino-acid decarboxylase
L-Trp → CO2 + tryptamine
Location: cytosol
Catalyst: Homologues of Tryptophan decarboxylase (LOC_OS08G04560.1), aromatic-L-amino-acid decarboxylase activity (EC 4.1.1.28)
Where:
  Homologues of Tryptophan decarboxylase (LOC_OS08G04560.1) = any of Carubv10015132m, Carubv10006660m, Carubv10013493m, Carubv10015893m
Leads to: step 8, step 10
Leads on, in another pathway, to: Strictosidine synthase (in Secologanin and strictosidine biosynthesis); tryptamine+NAD(P)H+H++O2->serotonin+NAD(P)++H2 (in Hydroxycinnamic acid serotonin amides biosynthesis)

Step 8: tryptamine+H2O+O2->ammonia+indole acetaldehyde+H2O2
tryptamine + H2O + O2 → NH3 + indole acetaldehyde + H2O2
Location: cytosol
Catalyst: Homologues of Amine oxidase, primary methylamine oxidase activity (EC 1.4.3.21)
Where:
  Homologues of Amine oxidase = any of Carubv10008490m, Carubv10008452m
Leads to: step 9

Step 9: Indole-3-acetaldehyde oxidase
indole acetaldehyde + O2 + H2O → IAA + H2O2
Location: cytosol
Catalyst: Homologues of Indole-3-acetaldehyde oxidase (LOC_OS07G18120.1), indole-3-acetaldehyde oxidase activity (EC 1.2.3.7)
Where:
  Homologues of Indole-3-acetaldehyde oxidase (LOC_OS07G18120.1) = any of Carubv10000046m, Carubv10011163m, Carubv10022516m, Carubv10016651m, Carubv10016677m

Step 10: tryptamine+O2+NADPH->N-hydroxyl-tryptamine+H2O+NADP+
tryptamine + O2 + NADPH + H+ → N-hydroxyl-tryptamine + H2O + NADP+
Location: cytosol
Catalyst: Homologues of YUCCA like (LOC_OS01G45760.1), oxidoreductase activity, acting on paired donors, with incorporation or reduction of molecular oxygen, NAD(P)H as one donor, and incorporation of one atom of oxygen (EC 1.14.13)
Where:
  Homologues of YUCCA like (LOC_OS01G45760.1) = any of Carubv10006681m, Carubv10026464m, Carubv10024824m, Carubv10009248m, Carubv10011757m, Carubv10007550m

Members (49): Carubv10000046m, Carubv10001274m, Carubv10001334m, Carubv10002656m, Carubv10003185m, Carubv10003209m, Carubv10003878m, Carubv10003893m, Carubv10004406m, Carubv10004524m, Carubv10004558m, Carubv10004918m, Carubv10005182m, Carubv10006660m, Carubv10006681m, Carubv10007113m, Carubv10007550m, Carubv10007793m, Carubv10008452m, Carubv10008490m, Carubv10009248m, Carubv10011163m, Carubv10011523m, Carubv10011757m, Carubv10013493m, Carubv10015132m, Carubv10015893m, Carubv10016651m, Carubv10016677m, Carubv10017089m, Carubv10017504m, Carubv10017572m, Carubv10017707m, Carubv10018908m, Carubv10018996m, Carubv10019090m, Carubv10019302m, Carubv10020400m, Carubv10022042m, Carubv10022516m, Carubv10023014m, Carubv10023055m, Carubv10023058m, Carubv10024755m, Carubv10024824m, Carubv10025388m, Carubv10026464m, Carubv10027657m, Carubv10027973m